XMP biosynthesis via de novo pathway in Brevibacterium picturae

Class: Purine metabolism. Proteins placed by automatic annotation (unreviewed entries).

Sub-pathway: XMP from IMP
Step 1 of 1: IMP dehydrogenase (EC 1.1.1.205). Genes: guaB (SAMN04489751_2953, A0A1H1VAS3)
  IMP + NAD(+) + H2O = XMP + NADH + H(+) [RHEA:11708]
